# Lysine degradation - Comamonas thiooxydans
KEGG pathway ctt00310
Organism: Comamonas thiooxydans (Prokaryotes > Bacteria > Betaproteobacteria > Comamonas)
Genes are placed on KEGG's reference pathway by orthology. The organism may not use every step.
Class: Metabolism > Amino acid metabolism

Lysine degradation, bacteria, L-lysine => glutarate => succinate/acetyl-CoA (module M00957, partly present)
1. L-Lysine => 5-Aminopentanamide. Reaction R00449. No gene is listed for this step.
2. 5-Aminopentanamide => 5-Aminopentanoate. Reaction R02273. No gene is listed for this step.
3. 5-Aminopentanoate <=> 5-Oxopentanoate. 5-Aminopentanoate + 2-Oxoglutarate <=> 5-Oxopentanoate + L-Glutamate (R02274, EC 2.6.1.48). Catalysed by 4-aminobutyrate aminotransferase / (S)-3-amino-2-methylpropionate transaminase / 5-aminovalerate transaminase: CtCNB1_0153.
4. 5-Oxopentanoate <=> Glutarate. 5-Oxopentanoate + NAD+ + H2O <=> Glutarate + NADH + H+ (R02401, EC 1.2.1.20). Catalysed by succinate-semialdehyde dehydrogenase / glutarate-semialdehyde dehydrogenase: CtCNB1_0593, CtCNB1_3470.
5. Glutarate + 2-Oxoglutarate => (S)-2-Hydroxyglutarate + Succinate. Glutarate + 2-Oxoglutarate + Oxygen <=> (S)-2-Hydroxyglutarate + Succinate + CO2 (R12216, EC 1.14.11.64). Catalysed by glutarate dioxygenase: CtCNB1_3674.
6. (S)-2-Hydroxyglutarate => 2-Oxoglutarate. Reaction R12217. No gene is listed for this step.
7. From the product of step 4: Glutarate => Glutaryl-CoA. Glutarate + Succinyl-CoA <=> Glutaryl-CoA + Succinate (R13035, EC 2.8.3.-). Catalysed by glutaryl-CoA transferase: CtCNB1_2194, CtCNB1_3614.
8. Glutaryl-CoA => Crotonoyl-CoA. Glutaryl-CoA + Electron-transferring flavoprotein <=> Crotonoyl-CoA + Reduced electron-transferring flavoprotein + CO2 (R02488, EC 1.3.8.6). Catalysed by glutaryl-CoA dehydrogenase: CtCNB1_3613.
9. Crotonoyl-CoA => (S)-3-Hydroxybutanoyl-CoA. (S)-3-Hydroxybutanoyl-CoA <=> Crotonoyl-CoA + H2O (R03026, EC 4.2.1.17). Catalysed by enoyl-CoA hydratase: CtCNB1_1329, CtCNB1_4056; 3-hydroxyacyl-CoA dehydrogenase / enoyl-CoA hydratase / 3-hydroxybutyryl-CoA epimerase: CtCNB1_1297.
10. (S)-3-Hydroxybutanoyl-CoA <=> Acetoacetyl-CoA. (S)-3-Hydroxybutanoyl-CoA + NAD+ <=> Acetoacetyl-CoA + NADH + H+ (R01975, EC 1.1.1.35). Catalysed by 3-hydroxyacyl-CoA dehydrogenase / enoyl-CoA hydratase / 3-hydroxybutyryl-CoA epimerase: CtCNB1_1297.
11. Acetoacetyl-CoA => Acetyl-CoA. 2 Acetyl-CoA <=> CoA + Acetoacetyl-CoA (R00238, EC 2.3.1.9). Catalysed by acetyl-CoA C-acetyltransferase: CtCNB1_0030, CtCNB1_0487, CtCNB1_1296, CtCNB1_2056, CtCNB1_2351.

Further reactions
  L-Lysine <=> D-Lysine (R00460, EC 5.1.1.10). Catalysed by amino-acid racemase: CtCNB1_3775.
  Delta1-Piperideine-2-carboxylate => L-Pipecolate. L-Pipecolate + NADP+ <=> Delta1-Piperideine-2-carboxylate + NADPH + H+ (R02203, EC 1.5.1.1, 1.5.1.21). Catalysed by delta1-piperideine-2-carboxylate reductase: CtCNB1_4592; 1-piperideine-2-carboxylate/1-pyrroline-2-carboxylate reductase [NAD(P)H]: CtCNB1_3667.
  L-2-Aminoadipate 6-semialdehyde <=> L-2-Aminoadipate (R13037). Catalysed by L-aminoadipate-semialdehyde dehydrogenase: CtCNB1_2792.
  2-Oxoadipate => (R)-2-Hydroxyglutarate. 2-Oxoadipate + Oxygen <=> (R)-2-Hydroxyglutarate + CO2 (R13011, EC 1.13.11.93). Catalysed by 2-oxoadipate dioxygenase/decarboxylase: CtCNB1_0575.
  [Dihydrolipoyllysine-residue succinyltransferase] S-glutaryldihydrolipoyllysine => Glutaryl-CoA. Glutaryl-CoA + Enzyme N6-(dihydrolipoyl)lysine <=> CoA + [Dihydrolipoyllysine-residue succinyltransferase] S-glutaryldihydrolipoyllysine (R02571, EC 2.3.1.61). Catalysed by 2-oxoglutarate dehydrogenase E2 component (dihydrolipoamide succinyltransferase): CtCNB1_2133.
  Enzyme N6-(dihydrolipoyl)lysine => Enzyme N6-(lipoyl)lysine. Enzyme N6-(dihydrolipoyl)lysine + NAD+ <=> Enzyme N6-(lipoyl)lysine + NADH + H+ (R07618, EC 1.8.1.4). Catalysed by dihydrolipoyl dehydrogenase: CtCNB1_2134, CtCNB1_2250.
  (S)-5-Amino-3-oxohexanoic acid => Acetoacetate + L-3-Aminobutyryl-CoA. (S)-5-Amino-3-oxohexanoic acid + Acetyl-CoA <=> L-3-Aminobutyryl-CoA + Acetoacetate (R10564, EC 2.3.1.247). Catalysed by 3-keto-5-aminohexanoate cleavage enzyme: CtCNB1_0216.
  Delta1-Piperideine-2-carboxylate => L-Pipecolate. L-Pipecolate + NAD+ <=> Delta1-Piperideine-2-carboxylate + NADH + H+ (R02201, EC 1.5.1.1). Catalysed by 1-piperideine-2-carboxylate/1-pyrroline-2-carboxylate reductase [NAD(P)H]: CtCNB1_3667.
  4-Trimethylammoniobutanal => 4-Trimethylammoniobutanoate. 4-Trimethylammoniobutanal + NAD+ + H2O <=> 4-Trimethylammoniobutanoate + NADH + H+ (R03283, EC 1.2.1.3). Catalysed by aldehyde dehydrogenase (NAD+): CtCNB1_0198.
